L-leucine biosynthesis in Bifidobacterium bombi DSM 19703

Class: Amino-acid biosynthesis. Proteins placed by automatic annotation (unreviewed entries).

Sub-pathway: L-leucine from 3-methyl-2-oxobutanoate
Step 1 of 4: 2-isopropylmalate synthase (EC 2.3.3.13). Genes: leuA (BBOMB_1308, A0A086BNE8)
  3-methyl-2-oxobutanoate + acetyl-CoA + H2O = (2S)-2-isopropylmalate + CoA + H(+) [RHEA:21524]
Step 2 of 4: 3-isopropylmalate dehydratase (EC 4.2.1.33). Genes: leuC (BBOMB_0982, A0A080N391), leuD (BBOMB_0981, A0A080N3A3)
  (2R,3S)-3-isopropylmalate = (2S)-2-isopropylmalate [RHEA:32287]
Step 3 of 4: 3-isopropylmalate dehydrogenase (EC 1.1.1.85). Genes: leuB (BBOMB_0295, A0A080N417)
  (2R,3S)-3-isopropylmalate + NAD(+) = 4-methyl-2-oxopentanoate + CO2 + NADH [RHEA:32271]
Step 4 of 4: branched-chain-amino-acid transaminase (EC 2.6.1.42). Genes: BBOMB_0465 (A0A080N2D5)
  L-isoleucine + 2-oxoglutarate = (S)-3-methyl-2-oxopentanoate + L-glutamate [RHEA:24801]
  L-valine + 2-oxoglutarate = 3-methyl-2-oxobutanoate + L-glutamate [RHEA:24813]
  L-leucine + 2-oxoglutarate = 4-methyl-2-oxopentanoate + L-glutamate [RHEA:18321]
